XMP biosynthesis via de novo pathway in Stutzerimonas degradans

Class: Purine metabolism. Proteins placed by automatic annotation (unreviewed entries).

Sub-pathway: XMP from IMP
Step 1 of 1: IMP dehydrogenase (EC 1.1.1.205). Genes: guaB (CXK95_13410, A0A8E2U1A5)
  IMP + NAD(+) + H2O = XMP + NADH + H(+) [RHEA:11708]
